Organism: Cucumis sativus L.
Source: MapMan bin assignment (PLAZA 5.0)

Genes assigned to this bin (1):
- CsaV3_7G022160

MapMan bin: RNA processing > RNA surveillance > exosome complex > associated co-factor activities > RNA degradation surveillance factor (SOP1)
Identifier: 16.4.1.2.4
Parent bin: RNA processing > RNA surveillance > exosome complex > associated co-factor activities
